Organism: Pantoea cypripedii. Proteins placed by automatic annotation (unreviewed entries).

Sub-pathway: succinate from succinyl-CoA (ligase route)
Step 1 of 1: succinate--CoA ligase (ADP-forming) (EC 6.2.1.5); succinate--CoA ligase (GDP-forming) (EC 6.2.1.4). Genes: sucC (HA50_05625, A0A1X1ES58), sucD (HA50_05630, A0A1X1ESC2)
  succinate + ATP + CoA = succinyl-CoA + ADP + phosphate [RHEA:17661]
  GTP + succinate + CoA = succinyl-CoA + GDP + phosphate [RHEA:22120]

Sub-pathway: fumarate from succinate (eukaryal route)
Step 1 of 1: succinate dehydrogenase (EC 1.3.5.1). Genes: HA50_05605 (A0A1X1ES94)
  a quinone + succinate = fumarate + a quinol [RHEA:40523]

Sub-pathway: (S)-malate from fumarate
Step 1 of 1: fumarate hydratase (EC 4.2.1.2). Genes: fumC (HA50_09010, A0A1X1ETX2)
  (S)-malate = fumarate + H2O [RHEA:12460]

Sub-pathway: oxaloacetate from (S)-malate (quinone route)
Step 1 of 1: malate dehydrogenase (quinone) (EC 1.1.5.4). Genes: mqo (HA50_28000, A0A1X1EFU3), mqo (HA50_19670, A0A1X1EZH3)
  (S)-malate + a quinone = a quinol + oxaloacetate [RHEA:46012]

Sub-pathway: isocitrate from oxaloacetate
Step 1 of 2: citrate synthase (unknown stereospecificity) (EC 2.3.3.16); citrate (Si)-synthase (EC 2.3.3.1). Genes: HA50_05590 (A0A1X1ES55)
  oxaloacetate + acetyl-CoA + H2O = citrate + CoA + H(+) [RHEA:16845]
Step 2 of 2: aconitate hydratase (EC 4.2.1.3). Genes: HA50_10490 (A0A1X1EUT2)
  citrate = D-threo-isocitrate [RHEA:10336]
Step 2 of 2: aconitate hydratase (EC 4.2.1.3); 2-methylisocitrate dehydratase (EC 4.2.1.99). Genes: HA50_03615 (A0A1X1ER61)
  citrate = D-threo-isocitrate [RHEA:10336]
  (2S,3R)-3-hydroxybutane-1,2,3-tricarboxylate = 2-methyl-cis-aconitate + H2O [RHEA:17941]

Not placed at a step:
Other members. Genes: HA50_05600 (A0A1X1ES87)

Pathway: tricarboxylic acid cycle (carbohydrate metabolism) in Pantoea cypripedii.
